Organism: Sterrhoptilus dennistouni. Proteins placed by automatic annotation (unreviewed entries).

Member: alpha-1,3-mannosyl-glycoprotein 2-beta-N-acetylglucosaminyltransferase (EC 2.4.1.101). Genes: Mgat1 (STEDEN_R14590, A0A7K9RVE7)
  N(4)-(alpha-D-Man-(1->3)-[alpha-D-Man-(1->3)-[alpha-D-Man-(1->6)]-alpha-D-Man-(1->6)]-beta-D-Man-(1->4)-beta-D-GlcNAc-(1->4)-beta-D-GlcNAc)-L-asparaginyl-[protein] (N-glucan mannose isomer 5A1,2) + UDP-N-acetyl-alpha-D-glucosamine = N(4)-{beta-D-GlcNAc-(1->2)-alpha-D-Man-(1->3)-[alpha-D-Man-(1->3)-[alpha-D-Man-(1->6)]-alpha-D-Man-(1->6)]-beta-D-Man-(1->4)-beta-D-GlcNAc-(1->4)-beta-D-GlcNAc}-L-asparaginyl-[protein] + UDP + H(+) [RHEA:11456]
Member: alpha-1,6-mannosyl-glycoprotein 2-beta-N-acetylglucosaminyltransferase (EC 2.4.1.143). Genes: Mgat2 (STEDEN_R14540, A0A7K9RZ95)
  an N(4)-{beta-D-GlcNAc-(1->2)-alpha-D-Man-(1->3)-[alpha-D-Man-(1->6)]-beta-D-Man-(1->4)-beta-D-GlcNAc-(1->4)-beta-D-GlcNAc}-L-asparaginyl-[protein] + UDP-N-acetyl-alpha-D-glucosamine = N(4)-{beta-D-GlcNAc-(1->2)-alpha-D-Man-(1->3)-[beta-D-GlcNAc-(1->2)-alpha-D-Man-(1->6)]-beta-D-Man-(1->4)-beta-D-GlcNAc-(1->4)-beta-D-GlcNAc}-L-asparaginyl-[protein] + UDP + H(+) [RHEA:12941]
Member: glycoprotein 6-alpha-L-fucosyltransferase (EC 2.4.1.68). Genes: Fut8 (STEDEN_R06334, A0A7K9RIB4)
  N(4)-{beta-D-GlcNAc-(1->2)-alpha-D-Man-(1->3)-[beta-D-GlcNAc-(1->2)-alpha-D-Man-(1->6)]-beta-D-Man-(1->4)-beta-D-GlcNAc-(1->4)-beta-D-GlcNAc}-L-asparaginyl-[protein] + GDP-beta-L-fucose = an N(4)-{beta-D-GlcNAc-(1->2)-alpha-D-Man-(1->3)-[beta-D-GlcNAc-(1->2)-alpha-D-Man-(1->6)]-beta-D-Man-(1->4)-beta-D-GlcNAc-(1->4)-[alpha-L-Fuc-(1->6)]-beta-D-GlcNAc}-L-asparaginyl-[protein] + GDP + H(+) [RHEA:12985]
Member: UDP-N-acetylglucosamine--dolichyl-phosphate N-acetylglucosaminephosphotransferase (EC 2.7.8.15). Genes: Dpagt1 (STEDEN_R07525, A0A7K9RU42)
  a di-trans,poly-cis-dolichyl phosphate + UDP-N-acetyl-alpha-D-glucosamine = an N-acetyl-alpha-D-glucosaminyl-diphospho-di-trans,poly-cis-dolichol + UMP [RHEA:13289]
Member: dolichyldiphosphatase (EC 3.6.1.43). Genes: Dolpp1 (STEDEN_R11207, A0A7K9S5R3)
  a di-trans,poly-cis-dolichyl diphosphate + H2O = a di-trans,poly-cis-dolichyl phosphate + phosphate + H(+) [RHEA:14385]
Member: xylosylprotein 4-beta-galactosyltransferase (EC 2.4.1.133). Genes: B4galt7 (STEDEN_R09400, A0A7K9RIQ3)
  3-O-(beta-D-xylosyl)-L-seryl-[protein] + UDP-alpha-D-galactose = 3-O-(beta-D-galactosyl-(1->4)-beta-D-xylosyl)-L-seryl-[protein] + UDP + H(+) [RHEA:15297]
Member: N-acetylgalactosaminide beta-1,3-galactosyltransferase (EC 2.4.1.122). Genes: C1galt1 (STEDEN_R11290, A0A7K9RJY3)
  an N-acetyl-alpha-D-galactosaminyl derivative + UDP-alpha-D-galactose = a beta-D-galactosyl-(1->3)-N-acetyl-alpha-D-galactosaminyl derivative + UDP + H(+) [RHEA:15621]
Member: alpha-1,6-mannosyl-glycoprotein 6-beta-N-acetylglucosaminyltransferase (EC 2.4.1.155). Genes: Mgat5 (STEDEN_R09564, A0A7K9RGD0), Mgat5b (STEDEN_R14064, A0A7K9RHZ1)
  N(4)-{beta-D-GlcNAc-(1->2)-[beta-D-GlcNAc-(1->4)]-alpha-D-Man-(1->3)-[beta-D-GlcNAc-(1->2)-alpha-D-Man-(1->6)]-beta-D-Man-(1->4)-beta-D-GlcNAc-(1->4)-beta-D-GlcNAc}-L-asparaginyl-[protein] + UDP-N-acetyl-alpha-D-glucosamine = N(4)-{beta-D-GlcNAc-(1->2)-[beta-D-GlcNAc-(1->4)]-alpha-D-Man-(1->3)-[beta-D-GlcNAc-(1->2)-[beta-D-GlcNAc-(1->6)]-alpha-D-Man-(1->6)]-beta-D-Man-(1->4)-beta-D-GlcNAc-(1->4)-beta-D-GlcNAc}-L-asparaginyl-[protein] + UDP + H(+) [RHEA:16921]
Member: dolichyl-phosphate-mannose--protein mannosyltransferase (EC 2.4.1.109). Genes: Pomt1 (STEDEN_R04761, A0A7K9RKE7)
  a di-trans,poly-cis-dolichyl beta-D-mannosyl phosphate + L-seryl-[protein] = 3-O-(alpha-D-mannosyl)-L-seryl-[protein] + a di-trans,poly-cis-dolichyl phosphate + H(+) [RHEA:17377]
  a di-trans,poly-cis-dolichyl beta-D-mannosyl phosphate + L-threonyl-[protein] = 3-O-(alpha-D-mannosyl)-L-threonyl-[protein] + a di-trans,poly-cis-dolichyl phosphate + H(+) [RHEA:53396]
Member: N-acetyllactosamine synthase (EC 2.4.1.90). Genes: B4galt4 (STEDEN_R12265, A0A7K9RDL6), B4galt2 (STEDEN_R11108, A0A7K9RKE4)
  N-acetyl-D-glucosamine + UDP-alpha-D-galactose = beta-D-galactosyl-(1->4)-N-acetyl-D-glucosamine + UDP + H(+) [RHEA:17745]
Member: dolichyl-phosphate beta-D-mannosyltransferase (EC 2.4.1.83). Genes: Dpm1 (STEDEN_R14383, A0A7K9RN28)
  a di-trans,poly-cis-dolichyl phosphate + GDP-alpha-D-mannose = a di-trans,poly-cis-dolichyl beta-D-mannosyl phosphate + GDP [RHEA:21184]
Member: dolichyl-diphosphooligosaccharide--protein glycotransferase (EC 2.4.99.18). Genes: Stt3a (STEDEN_R09647, A0A7K9RPX0), Stt3b (STEDEN_R00341, A0A7K9S453)
  a di-trans,poly-cis-dolichyl diphosphooligosaccharide + L-asparaginyl-[protein] = N(4)-(oligosaccharide-(1->4)-N-acetyl-beta-D-glucosaminyl-(1->4)-N-acetyl-beta-D-glucosaminyl)-L-asparaginyl-[protein] + a di-trans,poly-cis-dolichyl diphosphate + H(+) [RHEA:22980]
Member: galactosylgalactosylxylosylprotein 3-beta-glucuronosyltransferase (EC 2.4.1.135). Genes: B3gat1_0 (STEDEN_R03708, A0A7K9RDB8), B3gat2 (STEDEN_R05502, A0A7K9RJT0), B3gat1_1 (STEDEN_R12648, A0A7K9S7U0)
  3-O-(beta-D-galactosyl-(1->3)-beta-D-galactosyl-(1->4)-beta-D-xylosyl)-L-seryl-[protein] + UDP-alpha-D-glucuronate = 3-O-(beta-D-GlcA-(1->3)-beta-D-Gal-(1->3)-beta-D-Gal-(1->4)-beta-D-Xyl)-L-seryl-[protein] + UDP + H(+) [RHEA:24168]
Member: GDP-Man:Man1GlcNAc2-PP-dolichol alpha-1,3-mannosyltransferase (EC 2.4.1.132); GDP-Man:Man2GlcNAc2-PP-dolichol alpha-1,6-mannosyltransferase (EC 2.4.1.257). Genes: Alg2 (STEDEN_R12399, A0A7K9RIQ6)
  a beta-D-Man-(1->4)-beta-D-GlcNAc-(1->4)-alpha-D-GlcNAc-diphospho-di-trans,poly-cis-dolichol + GDP-alpha-D-mannose = an alpha-D-Man-(1->3)-beta-D-Man-(1->4)-beta-D-GlcNAc-(1->4)-alpha-D-GlcNAc-diphospho-di-trans,poly-cis-dolichol + GDP + H(+) [RHEA:29515]
  an alpha-D-Man-(1->3)-beta-D-Man-(1->4)-beta-D-GlcNAc-(1->4)-alpha-D-GlcNAc-diphospho-di-trans,poly-cis-dolichol + GDP-alpha-D-mannose = an alpha-D-Man-(1->3)-[alpha-D-Man-(1->6)]-beta-D-Man-(1->4)-beta-D-GlcNAc-(1->4)-alpha-D-GlcNAc-diphospho-di-trans,poly-cis-dolichol + GDP + H(+) [RHEA:29519]
Member: GDP-Man:Man3GlcNAc2-PP-dolichol alpha-1,2-mannosyltransferase (EC 2.4.1.131). Genes: Alg11 (STEDEN_R09525, A0A7K9RAL6)
  an alpha-D-Man-(1->3)-[alpha-D-Man-(1->6)]-beta-D-Man-(1->4)-beta-D-GlcNAc-(1->4)-alpha-D-GlcNAc-diphospho-di-trans,poly-cis-dolichol + 2 GDP-alpha-D-mannose = an alpha-D-Man-(1->2)-alpha-D-Man-(1->2)-alpha-D-Man-(1->3)-[alpha-D-Man-(1->6)]-beta-D-Man-(1->4)-beta-D-GlcNAc-(1->4)-alpha-D-GlcNAc-diphospho-di-trans,poly-cis-dolichol + 2 GDP + 2 H(+) [RHEA:29523]
Member: dolichyl-P-Man:Man5GlcNAc2-PP-dolichol alpha-1,3-mannosyltransferase (EC 2.4.1.258). Genes: Alg3 (STEDEN_R14151, A0A7K9RVW2)
  an alpha-D-Man-(1->2)-alpha-D-Man-(1->2)-alpha-D-Man-(1->3)-[alpha-D-Man-(1->6)]-beta-D-Man-(1->4)-beta-D-GlcNAc-(1->4)-alpha-D-GlcNAc-diphospho-di-trans,poly-cis-dolichol + a di-trans,poly-cis-dolichyl beta-D-mannosyl phosphate = an alpha-D-Man-(1->2)-alpha-D-Man-(1->2)-alpha-D-Man-(1->3)-[alpha-D-Man-(1->3)-alpha-D-Man-(1->6)]-beta-D-Man-(1->4)-beta-D-GlcNAc-(1->4)-alpha-D-GlcNAc-diphospho-di-trans,poly-cis-dolichol + a di-trans,poly-cis-dolichyl phosphate + H(+) [RHEA:29527]
Member: dolichyl-P-Man:Man7GlcNAc2-PP-dolichol alpha-1,6-mannosyltransferase (EC 2.4.1.260). Genes: Alg12 (STEDEN_R04488, A0A7K9RP96)
  an alpha-D-Man-(1->2)-alpha-D-Man-(1->2)-alpha-D-Man-(1->3)-[alpha-D-Man-(1->2)-alpha-D-Man-(1->3)-alpha-D-Man-(1->6)]-beta-D-Man-(1->4)-beta-D-GlcNAc-(1->4)-alpha-D-GlcNAc-diphospho-di-trans,poly-cis-dolichol + a di-trans,poly-cis-dolichyl beta-D-mannosyl phosphate = an alpha-D-Man-(1->2)-alpha-D-Man-(1->2)-alpha-D-Man-(1->3)-[alpha-D-Man-(1->2)-alpha-D-Man-(1->3)-[alpha-D-Man-(1->6)]-alpha-D-Man-(1->6)]-beta-D-Man-(1->4)-beta-D-GlcNAc-(1->4)-alpha-D-GlcNAc-diphospho-di-trans,poly-cis-dolichol + a di-trans,poly-cis-dolichyl phosphate + H(+) [RHEA:29535]
Member: dolichyl-P-Glc:Man9GlcNAc2-PP-dolichol alpha-1,3-glucosyltransferase (EC 2.4.1.267). Genes: Alg6 (STEDEN_R12616, A0A7K9RRK0)
  an alpha-D-Man-(1->2)-alpha-D-Man-(1->2)-alpha-D-Man-(1->3)-[alpha-D-Man-(1->2)-alpha-D-Man-(1->3)-[alpha-D-Man-(1->2)-alpha-D-Man-(1->6)]-alpha-D-Man-(1->6)]-beta-D-Man-(1->4)-beta-D-GlcNAc-(1->4)-alpha-D-GlcNAc-diphospho-di-trans,poly-cis-dolichol + a di-trans,poly-cis-dolichyl beta-D-glucosyl phosphate = an alpha-D-Glc-(1->3)-alpha-D-Man-(1->2)-alpha-D-Man-(1->2)-alpha-D-Man-(1->3)-[alpha-D-Man-(1->2)-alpha-D-Man-(1->3)-[alpha-D-Man-(1->2)-alpha-D-Man-(1->6)]-alpha-D-Man-(1->6)]-beta-D-Man-(1->4)-beta-D-GlcNAc-(1->4)-alpha-D-GlcNAc-diphospho-di-trans,poly-cis-dolichol + a di-trans,poly-cis-dolichyl phosphate + H(+) [RHEA:30635]
Member: glucosylceramide beta-1,4-galactosyltransferase (EC 2.4.1.274). Genes: B4galt5 (STEDEN_R02646, A0A7K9RC69), B4galt6 (STEDEN_R02029, A0A7K9RFF6)
  a beta-D-glucosyl-(1<->1')-N-acylsphing-4-enine + UDP-alpha-D-galactose = a beta-D-Gal-(1->4)-beta-D-Glc-(1<->1)-Cer(d18:1(4E)) + UDP + H(+) [RHEA:31495]
Member: protein O-mannose beta-1,4-N-acetylglucosaminyltransferase (EC 2.4.1.312). Genes: Pomgnt2 (STEDEN_R00334, A0A7K9S358)
  3-O-(alpha-D-mannosyl)-L-threonyl-[protein] + UDP-N-acetyl-alpha-D-glucosamine = 3-O-(N-acetyl-beta-D-glucosaminyl-(1->4)-alpha-D-mannosyl)-L-threonyl-[protein] + UDP + H(+) [RHEA:37663]
Member: polypeptide N-acetylgalactosaminyltransferase (EC 2.4.1.41). Genes: Galnt3 (STEDEN_R07364, A0A7K9RBQ0), Galntl6 (STEDEN_R12672, A0A7K9RHS8), Galnt16 (STEDEN_R03806, A0A7K9RNB2), Galnt2 (STEDEN_R13447, A0A7K9RQT9), Galnt14 (STEDEN_R13492, A0A7K9RRQ6), Galnt11 (STEDEN_R00675, A0A7K9S422), Galnt10 (STEDEN_R10459, A0A7K9S8Z7)
  L-threonyl-[protein] + UDP-N-acetyl-alpha-D-galactosamine = a 3-O-[N-acetyl-alpha-D-galactosaminyl]-L-threonyl-[protein] + UDP + H(+) [RHEA:52424]
  L-seryl-[protein] + UDP-N-acetyl-alpha-D-galactosamine = a 3-O-[N-acetyl-alpha-D-galactosaminyl]-L-seryl-[protein] + UDP + H(+) [RHEA:23956]
Member. Genes: Pomgnt1 (STEDEN_R04736, A0A7K9SA61)
  3-O-(alpha-D-mannosyl)-L-threonyl-[protein] + UDP-N-acetyl-alpha-D-glucosamine = 3-O-(N-acetyl-beta-D-glucosaminyl-(1->2)-alpha-D-mannosyl)-L-threonyl-[protein] + UDP + H(+) [RHEA:54128]
Member. Genes: Fut7 (STEDEN_R08220, A0A7K9RES6)
  an N-acetyl-alpha-neuraminyl-(2->3)-beta-D-galactosyl-(1->4)-N-acetyl-beta-D-glucosaminyl derivative + GDP-beta-L-fucose = an alpha-Neu5Ac-(2->3)-beta-D-Gal-(1->4)-[alpha-L-Fuc-(1->3)]-beta-D-GlcNAc derivative + GDP + H(+) [RHEA:56076]
Member: 4-galactosyl-N-acetylglucosaminide 3-alpha-L-fucosyltransferase (EC 2.4.1.152). Genes: Fut9 (STEDEN_R14475, A0A7K9RXY3)
  an N-acetyl-alpha-neuraminyl-(2->3)-beta-D-galactosyl-(1->4)-N-acetyl-beta-D-glucosaminyl derivative + GDP-beta-L-fucose = an alpha-Neu5Ac-(2->3)-beta-D-Gal-(1->4)-[alpha-L-Fuc-(1->3)]-beta-D-GlcNAc derivative + GDP + H(+) [RHEA:56076]
  a beta-D-galactosyl-(1->4)-N-acetyl-beta-D-glucosaminyl derivative + GDP-beta-L-fucose = a beta-D-galactosyl-(1->4)-[alpha-L-fucosyl-(1->3)]-N-acetyl-beta-D-glucosaminyl derivative + GDP + H(+) [RHEA:14257]
  a neolactoside nLc4Cer + GDP-beta-L-fucose = a neolactoside III(3)-alpha-Fuc-nLc4Cer + GDP + H(+) [RHEA:48376]
  an alpha-Neu5Ac-(2->3)-beta-D-Gal-(1->4)-beta-D-GlcNAc-(1->3)-beta-D-Gal-(1->4)-beta-D-GlcNAc derivative + GDP-beta-L-fucose = an alpha-Neu5Ac-(2->3)-beta-D-Gal-(1->4)-beta-D-GlcNAc-(1->3)-beta-D-Gal-(1->4)-[alpha-L-Fuc-(1->3)]-beta-D-GlcNAc derivative + GDP + H(+) [RHEA:68044]
  alpha-D-galactosyl-(1->3)-beta-D-galactosyl-(1->4)-N-acetyl-beta-D-glucosaminyl-(1->3)-beta-D-galactosyl-(1->4)-beta-D-glucosyl-(1<->1')-ceramide + GDP-beta-L-fucose = a neolactoside IV(3)-alpha-Gal,III(3)-alpha-Fuc-nLc4Cer + GDP + H(+) [RHEA:48380]
  beta-D-Gal-(1->4)-beta-D-GlcNAc-(1->3)-beta-D-Gal-(1->4)-D-Glc + GDP-beta-L-fucose = beta-D-Gal-(1->4)-[alpha-L-Fuc-(1->3)]-beta-D-GlcNAc-(1->3)-beta-D-Gal-(1->4)-D-Glc + GDP + H(+) [RHEA:77187]
  alpha-N-glycoloylneuraminosyl-(2->3)-beta-D-galactosyl-(1->4)-N-acetyl-beta-D-glucosaminyl-(1->3)-beta-D-galactosyl-(1->4)-N-acetyl-beta-D-glucosaminyl-(1->3)-beta-D-galactosyl-(1->4)-beta-D-glucosyl-(1<->1')-ceramide + GDP-beta-L-fucose = alpha-N-glycoloylneuraminosyl-(2->3)-beta-D-galactosyl-(1->4)-N-acetyl-beta-D-glucosaminyl-(1->3)-beta-D-galactosyl-(1->4)-[alpha-L-fucosyl-(1->3)]-N-acetyl-beta-D-glucosaminyl-(1->3)-beta-D-galactosyl-(1->4)-beta-D-glucosyl-(1<->1')-ceramide + GDP + H(+) [RHEA:48388]
  an alpha-L-Fuc-(1->2)-beta-D-Gal-(1->4)-beta-D-GlcNAc derivative + GDP-beta-L-fucose = an alpha-L-Fuc-(1->2)-beta-D-Gal-(1->4)-[alpha-L-Fuc-(1->3)]-beta-D-GlcNAc derivative + GDP + H(+) [RHEA:77191]
Member: 4-galactosyl-N-acetylglucosaminide 3-alpha-L-fucosyltransferase (EC 2.4.1.152); 3-galactosyl-N-acetylglucosaminide 4-alpha-L-fucosyltransferase (EC 2.4.1.65). Genes: Fut6 (STEDEN_R11524, A0A7K9S4S2)
  an N-acetyl-alpha-neuraminyl-(2->3)-beta-D-galactosyl-(1->4)-N-acetyl-beta-D-glucosaminyl derivative + GDP-beta-L-fucose = an alpha-Neu5Ac-(2->3)-beta-D-Gal-(1->4)-[alpha-L-Fuc-(1->3)]-beta-D-GlcNAc derivative + GDP + H(+) [RHEA:56076]
  a beta-D-galactosyl-(1->4)-N-acetyl-beta-D-glucosaminyl derivative + GDP-beta-L-fucose = a beta-D-galactosyl-(1->4)-[alpha-L-fucosyl-(1->3)]-N-acetyl-beta-D-glucosaminyl derivative + GDP + H(+) [RHEA:14257]
  an alpha-Neu5Ac-(2->3)-beta-D-Gal-(1->4)-beta-D-GlcNAc-(1->3)-beta-D-Gal-(1->4)-[alpha-L-Fuc-(1->3)]-beta-D-GlcNAc derivative + GDP-beta-L-fucose = an alpha-Neu5Ac-(2->3)-beta-D-Gal-(1->4)-[alpha-L-Fuc-(1->3)]-beta-D-GlcNAc-(1->3)-beta-D-Gal-(1->4)-[alpha-L-Fuc-(1->3)]-beta-D-GlcNAc derivative + GDP + H(+) [RHEA:52864]
  beta-D-galactosyl-(1->4)-N-acetyl-D-glucosamine + GDP-beta-L-fucose = beta-D-galactosyl-(1->4)-[alpha-L-fucosyl-(1->3)]-N-acetyl-D-glucosamine + GDP + H(+) [RHEA:62824]
  a beta-D-galactosyl-(1->3)-N-acetyl-beta-D-glucosaminyl derivative + GDP-beta-L-fucose = a beta-D-galactosyl-(1->3)-[alpha-L-fucosyl-(1->4)]-N-acetyl-beta-D-glucosaminyl derivative + GDP + H(+) [RHEA:23628]
  an alpha-Neu5Ac-(2->3)-beta-D-Gal-(1->3)-D-GlcNAc derivative + GDP-beta-L-fucose = an alpha-Neu5Ac-(2->3)-beta-D-Gal-(1->3)-[alpha-L-Fuc-(1->4)]-beta-D-GlcNAc derivative + GDP + H(+) [RHEA:62904]
Member. Genes: Uggt1 (STEDEN_R09852, A0A7K9RBG5)
  N(4)-(alpha-D-Man-(1->2)-alpha-D-Man-(1->2)-alpha-D-Man-(1->3)-[alpha-D-Man-(1->2)-alpha-D-Man-(1->3)-[alpha-D-Man-(1->2)-alpha-D-Man-(1->6)]-alpha-D-Man-(1->6)]-beta-D-Man-(1->4)-beta-D-GlcNAc-(1->4)-beta-D-GlcNAc)-L-asparaginyl-[protein] (N-glucan mannose isomer 9A1,2,3B1,2,3) + UDP-alpha-D-glucose = N(4)-(alpha-D-Glc-(1->3)-alpha-D-Man-(1->2)-alpha-D-Man-(1->2)-alpha-D-Man-(1->3)-[alpha-D-Man-(1->2)-alpha-D-Man-(1->3)-[alpha-D-Man-(1->2)-alpha-D-Man-(1->6)]-alpha-D-Man-(1->6)]-beta-D-Man-(1->4)-beta-D-GlcNAc-(1->4)-beta-D-GlcNAc)-L-asparaginyl-[protein] + UDP + H(+) [RHEA:61304]
Member: peptide-O-fucosyltransferase (EC 2.4.1.221). Genes: Fut11 (STEDEN_R11614, A0A7K9RWZ8)
  L-seryl-[protein] + GDP-beta-L-fucose = 3-O-(alpha-L-fucosyl)-L-seryl-[protein] + GDP + H(+) [RHEA:63644]
  L-threonyl-[protein] + GDP-beta-L-fucose = 3-O-(alpha-L-fucosyl)-L-threonyl-[protein] + GDP + H(+) [RHEA:70491]
Member: peptide-O-fucosyltransferase (EC 2.4.1.221). Genes: Pofut1 (STEDEN_R13585, A0A7K9RLV6), Fut10 (STEDEN_R05875, A0A7K9SB55)
  L-threonyl-[protein] + GDP-beta-L-fucose = 3-O-(alpha-L-fucosyl)-L-threonyl-[protein] + GDP + H(+) [RHEA:70491]
  L-seryl-[protein] + GDP-beta-L-fucose = 3-O-(alpha-L-fucosyl)-L-seryl-[protein] + GDP + H(+) [RHEA:63644]
Member: polyprenal reductase (EC 1.3.1.94); 3-oxo-5alpha-steroid 4-dehydrogenase (NADP(+)) (EC 1.3.1.22). Genes: Srd5a3 (STEDEN_R08800, A0A7K9S9N2)
  a di-trans,poly-cis-dolichal + NADP(+) = a di-trans,poly-cis-polyprenal + NADPH + H(+) [RHEA:80727]
  a 3-oxo-5alpha-steroid + NADP(+) = a 3-oxo-Delta(4)-steroid + NADPH + H(+) [RHEA:54384]
  17beta-hydroxy-5alpha-androstan-3-one + NADP(+) = testosterone + NADPH + H(+) [RHEA:50820]
  androst-4-ene-3,17-dione + NADPH + H(+) = 5alpha-androstan-3,17-dione + NADP(+) [RHEA:50816]
Other members. Genes: Alg9 (STEDEN_R00993, A0A7K9RBR1), B4galt3_0 (STEDEN_R03707, A0A7K9RDK7), Ostc (STEDEN_R04576, A0A7K9RGG2), Galnt9 (STEDEN_R11962, A0A7K9RH78), Pomt2 (STEDEN_R00470, A0A7K9RI15), Magt1 (STEDEN_R02416, A0A7K9RIH7), Ogt (STEDEN_R03227, A0A7K9RIV3), Galnt15 (STEDEN_R06314, A0A7K9RKT6), Galnt17 (STEDEN_R01021, A0A7K9RQP3), Tmtc2 (STEDEN_R07902, A0A7K9RQS6), Dpm2 (STEDEN_R13700, A0A7K9RSZ8), Tmtc4 (STEDEN_R03645, A0A7K9RT49), Rpn2 (STEDEN_R08888, A0A7K9RVH4), Ddost_1 (STEDEN_R15468, A0A7K9RWL4), Ddost_0 (STEDEN_R13721, A0A7K9RWN9), Galnt1 (STEDEN_R00668, A0A7K9RWR9), Rpn1 (STEDEN_R05864, A0A7K9RYI0), Tmtc3 (STEDEN_R07317, A0A7K9S836), Galnt4 (STEDEN_R14427, A0A7K9S8V8), Tusc3 (STEDEN_R08796, A0A7K9S9T7), Alg8 (STEDEN_R00611, A0A7K9SA43), Ext1 (STEDEN_R09618, A0A7K9SDS4)

Pathway: protein glycosylation (protein modification) in Sterrhoptilus dennistouni.
